Homologous recombination - Lactococcus cremoris subsp. cremoris KW2
KEGG pathway llw03440
Organism: Lactococcus cremoris subsp. cremoris KW2 (Prokaryotes > Bacteria > Bacilli > Lactococcus)
Projected from a reference pathway through KEGG orthologs, so not all of it need apply to this organism.
Class: Genetic Information Processing > Replication and repair

[Genes]
pnp (kw2_1912): polyribonucleotide nucleotidyltransferase Pnp [K00962; EC 2.7.7.8]
dnaB (kw2_0696): replicative DNA helicase DnaB [K02314; EC 5.6.2.3]
dnaG (kw2_0518): DNA primase DnaG [K02316; EC 2.7.7.101]
polA (kw2_2202): DNA polymerase I PolA [K02335; EC 2.7.7.7]
dnaE (kw2_0463): DNA polymerase III DnaE [K02337; EC 2.7.7.7]
dnaN (kw2_0002): DNA polymerase III beta subunit DnaN [K02338; EC 2.7.7.7]
holA (kw2_1620): DNA polymerase III delta subunit HolA [K02340; EC 2.7.7.7]
holB (kw2_0398): DNA polymerase III delta' subunit HolB [K02341; EC 2.7.7.7]
polC1 (kw2_0983): DNA polymerase III alpha subunit Gram-positive type PolC1 [K02342; EC 2.7.7.7]
dnaX (kw2_2260): DNA polymerase III subunits gamma and tau DnaX [K02343; EC 2.7.7.7]
ssb1 (kw2_0391): single-strand DNA-binding protein [K03111]
ssb2 (kw2_2256): single-strand DNA-binding protein [K03111]
kw2_0701: replication initiation and membrane attachment protein [K03346]
sbcC (kw2_1307): DNA repair protein SbcC/Rad50 [K03546]
sbcD (kw2_1308): DNA repair protein SbcD/Mre11 [K03547]
ruvA (kw2_2270): holliday junction DNA helicase RuvA [K03550]
ruvB (kw2_2269): holliday junction DNA helicase RuvB [K03551; EC 5.6.2.4]
recA (kw2_0357): recombination protein RecA [K03553]
recX (kw2_2244): regulatory protein [K03565]
kw2_1717: helicase RecD/TraA family [K03581; EC 3.1.11.5]
recO (kw2_0043): DNA repair protein RecO (recombination protein O) [K03584]
recF (kw2_2032): DNA replication and repair protein RecF [K03629]
recN (kw2_0835): DNA repair protein RecN (Recombination protein N) [K03631]
recQ (kw2_1863): ATP-dependent DNA helicase RecQ [K03654; EC 5.6.2.4]
recG (kw2_2314): ATP-dependent DNA helicase RecG [K03655; EC 5.6.2.4]
pcrA (kw2_1063): ATP-dependent DNA helicase PcrA [K03657; EC 5.6.2.4]
recU (kw2_0492): recombination protein U [K03700]
polC2 (kw2_2186): DNA polymerase III PolC2 [K03763; EC 2.7.7.7]
priA (kw2_1956): primosomal assembly protein PriA [K04066; EC 5.6.2.4]
recR (kw2_0343): recombination protein RecR [K06187]
recJ (kw2_0591): single-stranded-DNA-specific exonuclease [K07462; EC 3.1.-.-]
dnaI (kw2_0702): primosomal protein DnaI [K11144]
rexA (kw2_0004): ATP-dependent exonuclease subunit A RexA [K16898; EC 5.6.2.4, 3.1.-.-]
rexB (kw2_0003): ATP-dependent exonuclease subunit B RexB [K16899; EC 5.6.2.4, 3.1.-.-]
